Menaquinone biosynthesis in Labrys KNU-23

Genome GCF_008330945.1 (Alphaproteobacteria); 5 of 12 orthologous groups present.

- MenF, Isochorismate synthase (COG1169; EC 5.4.4.2): FZC33_RS04540 (WP_149249783.1, 392 aa)
  chorismate = isochorismate
- MenH, 2-succinyl-6-hydroxy-2,4-cyclohexadiene-1-carboxylate synthase (COG0596; EC 4.2.99.20): FZC33_RS03235 (WP_149249544.1, 285 aa), FZC33_RS04040 (WP_149249691.1, 306 aa), FZC33_RS04775 (WP_149249825.1, 265 aa), FZC33_RS04860 (WP_149249842.1, 282 aa), FZC33_RS05220 (WP_149250745.1, 434 aa), FZC33_RS05225 (WP_149249901.1, 346 aa), FZC33_RS05240 (WP_246683608.1, 262 aa), FZC33_RS05945 (WP_149250038.1, 281 aa), FZC33_RS07190 (WP_149250253.1, 261 aa), FZC33_RS07990 (WP_149250383.1, 287 aa), FZC33_RS08735 (WP_149250510.1, 269 aa), FZC33_RS08860 (WP_149250530.1, 301 aa), FZC33_RS09285 (WP_149250603.1, 293 aa), FZC33_RS12080 (WP_149251266.1, 266 aa), FZC33_RS13030 (WP_149251435.1, 323 aa), FZC33_RS15845 (WP_149251933.1, 230 aa), FZC33_RS20085 (WP_149252683.1, 268 aa), FZC33_RS20810 (WP_149252810.1, 390 aa), FZC33_RS21085 (WP_149252856.1, 330 aa), FZC33_RS21770 (WP_149252981.1, 268 aa), FZC33_RS22415 (WP_187829543.1, 274 aa), FZC33_RS23045 (WP_149253212.1, 313 aa), FZC33_RS23905 (WP_149253368.1, 273 aa), FZC33_RS25260 (WP_149253615.1, 264 aa), FZC33_RS27090 (WP_149253955.1, 281 aa), FZC33_RS32340 (WP_149254876.1, 251 aa), FZC33_RS32530 (WP_149254908.1, 333 aa)
  5-enolpyruvoyl-6-hydroxy-2-succinyl-cyclohex-3-ene-1-carboxylate = (1R,6R)-6-hydroxy-2-succinyl-cyclohexa-2,4-diene-1-carboxylate + pyruvate
- MenE/FadK, O-succinylbenzoic acid-CoA ligase (COG0318; EC 6.2.1.26): FZC33_RS01100 (WP_149249178.1, 542 aa), FZC33_RS08020 (WP_246683500.1, 548 aa), FZC33_RS09755 (WP_149250852.1, 461 aa), FZC33_RS12235 (WP_149251295.1, 505 aa), FZC33_RS29495 (WP_149254381.1, 1222 aa)
  2-succinylbenzoate + ATP + CoA = 2-succinylbenzoyl-CoA + AMP + diphosphate
- FadM, 1,4-dihydroxy-2-naphthoyl-CoA hydrolase (COG0824; EC 3.1.2.28): FZC33_RS08760 (WP_149250514.1, 152 aa), FZC33_RS12870 (WP_149251406.1, 172 aa), FZC33_RS16225 (WP_149251997.1, 144 aa), FZC33_RS20165 (WP_187829816.1, 136 aa), FZC33_RS24825 (WP_149253538.1, 178 aa), FZC33_RS26160 (WP_149253784.1, 154 aa)
  1,4-dihydroxy-2-naphthoyl-CoA + H2O = 1,4-dihydroxy-2-naphthoate + CoA + H(+)
- MtnN, Futalosine hydrolase (COG0775; EC 3.2.2.26): FZC33_RS27845 (WP_149254088.1, 260 aa), FZC33_RS34240 (WP_149255210.1, 492 aa)
  futalosine + H2O = dehypoxanthine futalosine + hypoxanthine
Not found in this genome: MenD (COG1165), MenC (COG1441), MenB (COG0447), MenA (COG1575), MqnA (COG1427), Add (COG1816), MqnD (COG2107)
